A KEGG organism pathway
Organism: Comamonas endophytica (Prokaryotes > Bacteria > Betaproteobacteria > Comamonas)
The steps and any description are KEGG's general ones. This genome's genes are matched to them by orthology.

## Reactions
L-Asparagine => L-Aspartate. L-Asparagine + H2O <=> L-Aspartate + Ammonia (R00485, EC 3.5.1.1). Catalysed by L-asparaginase: M9799_15765.
3-Cyano-L-alanine => gamma-Glutamyl-beta-cyanoalanine. 3-Cyano-L-alanine + L-Glutamate <=> gamma-Glutamyl-beta-cyanoalanine + H2O (R03970, EC 2.3.2.2). Catalysed by gamma-glutamyltranspeptidase / glutathione hydrolase: ggt (M9799_08455), M9799_13395, M9799_15130, ggt (M9799_18590), M9799_19275.
3-Aminopropiononitrile => gamma-Glutamyl-beta-aminopropiononitrile. 3-Aminopropiononitrile + L-Glutamate <=> gamma-Glutamyl-beta-aminopropiononitrile + H2O (R03971, EC 2.3.2.2). Catalysed by gamma-glutamyltranspeptidase / glutathione hydrolase: ggt, M9799_13395, M9799_15130, M9799_19275.
Dhurrin => (S)-4-Hydroxymandelonitrile. Dhurrin + H2O <=> (S)-4-Hydroxymandelonitrile + beta-D-Glucose (R10035, EC 3.2.1.21). Catalysed by beta-glucosidase: M9799_01050.
Glycine <=> L-Serine. 5,10-Methylenetetrahydrofolate + Glycine + H2O <=> Tetrahydrofolate + L-Serine (R00945, EC 2.1.2.1). Catalysed by glycine hydroxymethyltransferase: M9799_02905.
Prunasin => Mandelonitrile. Prunasin + H2O <=> Mandelonitrile + D-Glucose (R02558, EC 3.2.1.21). Catalysed by beta-glucosidase: M9799_01050.
Amygdalin => Prunasin. Prunasin + D-Glucose <=> Amygdalin + H2O (R02985, EC 3.2.1.21). Catalysed by beta-glucosidase: M9799_01050.
Lotaustralin => (2R)-2-Hydroxy-2-methylbutanenitrile. Lotaustralin + H2O <=> (2R)-2-Hydroxy-2-methylbutanenitrile + beta-D-Glucose (R10039, EC 3.2.1.21). Catalysed by beta-glucosidase: M9799_01050.
Linamarin => Acetone cyanohydrin. Linamarin + H2O <=> Acetone cyanohydrin + beta-D-Glucose (R10040, EC 3.2.1.21). Catalysed by beta-glucosidase: M9799_01050.

Name of this pathway: Cyanoamino acid metabolism - Comamonas endophytica
KEGG pathway cenp00460
Class: Metabolism > Metabolism of other amino acids
